L-alanine degradation via dehydrogenase pathway in Mycolicibacterium chitae

Class: Amino-acid degradation. Proteins placed by automatic annotation (unreviewed entries).

Sub-pathway: NH(3) and pyruvate from L-alanine
Step 1 of 1: alanine dehydrogenase (EC 1.4.1.1). Genes: ald (NCTC10485_02927, A0A3S4VCI4)
  L-alanine + NAD(+) + H2O = pyruvate + NH4(+) + NADH + H(+) [RHEA:18405]
